A KEGG organism pathway
Organism: Citrobacter telavivensis (Prokaryotes > Bacteria > Enterobacteria > Citrobacter)
Derived from the reference map by orthology, which does not show that the pathway is active here.

Reaction sequence 1
1. L-Glutamate => gamma-L-Glutamyl-L-cysteine. ATP + L-Glutamate + L-Cysteine <=> ADP + Orthophosphate + gamma-L-Glutamyl-L-cysteine (R00894, EC 6.3.2.2). Catalysed by glutamate---cysteine ligase: gshA (GBC03_10130); glutamate---cysteine ligase / carboxylate-amine ligase: GBC03_23110.
2. gamma-L-Glutamyl-L-cysteine => Glutathione. ATP + gamma-L-Glutamyl-L-cysteine + Glycine <=> ADP + Orthophosphate + Glutathione (R00497, EC 6.3.2.3). Catalysed by glutathione synthase: gshB (GBC03_26085).

Further reactions
* 5-Oxoproline => L-Glutamate. ATP + 5-Oxoproline + 2 H2O <=> ADP + Orthophosphate + L-Glutamate (R00251, EC 3.5.2.9). Catalysed by 5-oxoprolinase (ATP-hydrolysing) subunit A: pxpA (GBC03_22425); 5-oxoprolinase (ATP-hydrolysing) subunit B: pxpB (GBC03_22435); 5-oxoprolinase (ATP-hydrolysing) subunit C: GBC03_22430.
* NADPH + Glutathione disulfide => NADP+ + Glutathione. 2 Glutathione + NADP+ <=> Glutathione disulfide + NADPH + H+ (R00115, EC 1.8.1.7). Catalysed by glutathione reductase (NADPH): gorA (GBC03_03200).
* Glutathione => Glutathione disulfide. Hydrogen peroxide + 2 Glutathione <=> Glutathione disulfide + 2 H2O (R00274, EC 1.11.1.9). Catalysed by glutathione peroxidase: GBC03_18610.
* Glutathione => Cys-Gly + L-Glutamate. Glutathione + H2O <=> Cys-Gly + L-Glutamate (R00494, EC 3.4.19.13). Catalysed by gamma-glutamyltranspeptidase / glutathione hydrolase: GBC03_02865.
* Cys-Gly => Glycine + L-Cysteine. Cys-Gly + H2O <=> L-Cysteine + Glycine (R00899, EC 3.4.11.1, 3.4.11.2, 3.4.11.23, 3.4.13.-). Catalysed by leucyl aminopeptidase: pepA (GBC03_07855), GBC03_11560; aminopeptidase N: pepN (GBC03_20845); dipeptidase D: pepD (GBC03_24620); PepB aminopeptidase: pepB (GBC03_11420).
* Glutathione + L-Amino acid => (5-L-Glutamyl)-L-amino acid + Cys-Gly. Glutathione + L-Amino acid <=> Cys-Gly + (5-L-Glutamyl)-L-amino acid (R01262, EC 2.3.2.2). Catalysed by gamma-glutamyltranspeptidase / glutathione hydrolase: GBC03_02865.
* Spermidine + Glutathione => Glutathionylspermidine. ATP + Glutathione + Spermidine <=> ADP + Orthophosphate + Glutathionylspermidine (R01917, EC 6.3.1.8). Catalysed by glutathionylspermidine amidase/synthetase: GBC03_26840.
* Glutathionylspermidine => Spermidine + Glutathione. Glutathionylspermidine + H2O <=> Glutathione + Spermidine (R01918, EC 3.5.1.78). Catalysed by glutathionylspermidine amidase/synthetase: GBC03_26840.
* RX + Glutathione => R-S-Glutathione. RX + Glutathione <=> Halide + R-S-Glutathione (R03522, EC 2.5.1.18). Catalysed by glutathione S-transferase: GBC03_06665, GBC03_12815, GBC03_16835, gstA (GBC03_18085), GBC03_21365.
* R-S-Glutathione => R-S-Cysteinylglycine + L-Glutamate. R-S-Glutathione + H2O <=> R-S-Cysteinylglycine + L-Glutamate (R03916, EC 2.3.2.2). Catalysed by gamma-glutamyltranspeptidase / glutathione hydrolase: GBC03_02865.
* R-S-Cysteinylglycine => S-Substituted L-cysteine + Glycine. R-S-Cysteinylglycine + H2O <=> S-Substituted L-cysteine + Glycine (R04951, EC 3.4.11.1, 3.4.11.2, 3.4.11.23, 3.4.13.-). Catalysed by leucyl aminopeptidase: pepA, GBC03_11560; aminopeptidase N: pepN; dipeptidase D: pepD; PepB aminopeptidase: pepB.
* Glutathione <=> Cys-Gly + 5-Oxoproline (R11861, EC 4.3.2.7). Catalysed by glutathione-specific gamma-glutamylcyclotransferase: GBC03_16185.
* NADP+ => NADPH. Isocitrate + NADP+ <=> 2-Oxoglutarate + CO2 + NADPH + H+ (R00267, EC 1.1.1.42). Catalysed by isocitrate dehydrogenase: GBC03_19135.
* NADP+ => NADPH. 6-Phospho-D-gluconate + NADP+ <=> D-Ribulose 5-phosphate + CO2 + NADPH + H+ (R01528, EC 1.1.1.44). Catalysed by 6-phosphogluconate dehydrogenase: gndA (GBC03_14080).
* NADP+ => NADPH. beta-D-Glucose 6-phosphate + NADP+ <=> D-Glucono-1,5-lactone 6-phosphate + NADPH + H+ (R02736, EC 1.1.1.363, 1.1.1.49). Catalysed by glucose-6-phosphate 1-dehydrogenase: zwf (GBC03_15495).
* L-Ornithine => Putrescine. L-Ornithine <=> Putrescine + CO2 (R00670, EC 4.1.1.17). Catalysed by ornithine decarboxylase: speF (GBC03_22495), speC (GBC03_26170).
* Putrescine => Spermidine. S-Adenosylmethioninamine + Putrescine <=> 5'-Methylthioadenosine + Spermidine (R01920, EC 2.5.1.16). Catalysed by spermidine synthase: speE (GBC03_25180).
* Cadaverine => Aminopropylcadaverine. S-Adenosylmethioninamine + Cadaverine <=> 5'-Methylthioadenosine + Aminopropylcadaverine (R08359, EC 2.5.1.16). Catalysed by spermidine synthase: speE.

Name of this pathway: Glutathione metabolism - Citrobacter telavivensis
KEGG pathway ctel00480
Class: Metabolism > Metabolism of other amino acids

Modules complete in this genome
* Glutathione biosynthesis, glutamate => glutathione (M00118)
